One subsystem of Gut microbiome atlas model msp_0119, a genome-scale metabolic model of unclassified Acidaminococcaceae (metagenomic species pangenome msp_0119): 8 reactions.
The model file names no subsystems; reactions are grouped by the subsystem or pathway that their identifiers have in BiGG, VMH, KEGG or MetaCyc, so a group may be only a fragment of its pathway.

1. UTP:alpha-D-glucose-1-phosphate uridylyltransferase, EC 2.7.7.9
   UTP + Glucose-1-phosphate ⇌ PPi + UDP-glucose  (cytosol)

2. D-xylose:NADP+ 1-oxidoreductase, EC 1.1.1.179
   NADP + Xylose ⇌ NADPH + H+ + D-Xylonolactone  (cytosol)

3. ATP:D-ribulose 5-phosphotransferase, EC 2.7.1.16, 2.7.1.47
   ATP + D-Ribulose → ADP + D-Ribulose5-phosphate  (cytosol)

4. ATP:D-xylulose 5-phosphotransferase, EC 2.7.1.17
   ATP + D-Lyxulose → ADP + D-Xylulose5-phosphate  (cytosol)

5. L-Arabinose ketol-isomerase, EC 5.3.1.4
   L-Arabinose ⇌ L-Ribulose  (cytosol)

6. ATP:L-ribulose 5-phosphotransferase, EC 2.7.1.16
   ATP + L-Ribulose → ADP + L-ribulose-5-phosphate  (cytosol)

7. D-Altronate:NAD+ 3-oxidoreductase, EC 1.1.1.58
   NAD + D-Altronate ⇌ NADH + H+ + D-Tagaturonate  (cytosol)

8. beta-D-Glucuronoside glucuronosohydrolase, EC 3.2.1.31
   H2O + Glucuronide → Alcohol + Glucuronate  (cytosol)

Subsystem: Pentose and glucuronate interconversions